One subsystem of EMBL GEMs Pontibacillus chungwhensis BH030062, a genome-scale metabolic model of Pontibacillus chungwhensis BH030062: 7 reactions and 8 genes.
The model file names no subsystems; reactions are grouped by the subsystem or pathway that their identifiers have in BiGG, VMH, KEGG or MetaCyc, so a group may be only a fragment of its pathway.

1. Glucose 6 phosphate isomerase, EC 5.3.1.9
   D-Glucose 6-phosphate ⇌ Beta D glucose 6 phosphate  (cytosol)
   Genes: WP_036782671.1

2. Phosphogluconate dehydrogenase, EC 1.1.1.44
   6-Phospho-D-gluconate + NADP+ → CO2 + NADPH + D-Ribulose 5-phosphate  (cytosol)
   Genes: WP_036787910.1

3. Ribulose 5-phosphate 3-epimerase, EC 5.1.3.1
   D-Ribulose 5-phosphate ⇌ D-Xylulose 5-phosphate  (cytosol)
   Genes: WP_036778586.1

4. Transketolase, EC 2.2.1.1
   Alpha-D-Ribose 5-phosphate + D-Xylulose 5-phosphate ⇌ Glyceraldehyde 3-phosphate + Sedoheptulose 7-phosphate  (cytosol)
   Genes: WP_036778914.1

5. Transaldolase, EC 2.2.1.2
   Glyceraldehyde 3-phosphate + Sedoheptulose 7-phosphate ⇌ D-Erythrose 4-phosphate + D-Fructose 6-phosphate  (cytosol)
   Genes: WP_036780705.1

6. Transketolase, EC 2.2.1.1
   D-Erythrose 4-phosphate + D-Xylulose 5-phosphate ⇌ D-Fructose 6-phosphate + Glyceraldehyde 3-phosphate  (cytosol)
   Genes: WP_036778914.1

7. Ribose-5-phosphate isomerase, EC 5.3.1.6
   Alpha-D-Ribose 5-phosphate ⇌ D-Ribulose 5-phosphate  (cytosol)
   Genes: WP_036780007.1 or WP_036781314.1 or WP_036785413.1

Genes: WP_036782671.1, WP_036787910.1, WP_036778586.1, WP_036780007.1, WP_036781314.1, WP_036785413.1, WP_036780705.1, WP_036778914.1

Subsystem: Pentose phosphate pathway